Glycerolipid metabolism - Flavonifractor plautii
KEGG pathway fpla00561
Organism: Flavonifractor plautii (Prokaryotes > Bacteria > Clostridia > Flavonifractor)
Genes are placed on KEGG's reference pathway by orthology. The organism may not use every step.
Class: Metabolism > Lipid metabolism

## Reactions
  1-Acyl-sn-glycerol 3-phosphate => Phosphatidate. Phosphatidate + CoA <=> 1-Acyl-sn-glycerol 3-phosphate + Acyl-CoA (R02241, EC 2.3.1.51). Catalysed by 1-acyl-sn-glycerol-3-phosphate acyltransferase: A4U99_09090.
  Glycerol => sn-Glycerol 3-phosphate. ATP + Glycerol <=> ADP + sn-Glycerol 3-phosphate (R00847, EC 2.7.1.30). Catalysed by glycerol kinase: A4U99_11810.
  Acyl phosphate + sn-Glycerol 3-phosphate => 1-Acyl-sn-glycerol 3-phosphate. Acyl phosphate + sn-Glycerol 3-phosphate <=> 1-Acyl-sn-glycerol 3-phosphate + Orthophosphate (R12241, EC 2.3.1.275). Catalysed by acyl phosphate:glycerol-3-phosphate acyltransferase: A4U99_10045, A4U99_07050.
  1,2-Diacyl-sn-glycerol => Phosphatidate. ATP + 1,2-Diacyl-sn-glycerol <=> ADP + Phosphatidate (R02240, EC 2.7.1.107). Catalysed by diacylglycerol kinase (ATP): A4U99_17640.
  1,2-Diacyl-sn-glycerol => 3-D-Glucosyl-1,2-diacylglycerol. UDP-glucose + 1,2-Diacyl-sn-glycerol <=> UDP + 3-D-Glucosyl-1,2-diacylglycerol (R02689, EC 2.4.1.315). Catalysed by processive 1,2-diacylglycerol beta-glucosyltransferase: A4U99_14050.
  3-D-Glucosyl-1,2-diacylglycerol => Diglucosyldiacylglycerol. 3-D-Glucosyl-1,2-diacylglycerol + UDP-glucose <=> Diglucosyldiacylglycerol + UDP (R04377, EC 2.4.1.315). Catalysed by processive 1,2-diacylglycerol beta-glucosyltransferase: A4U99_14050.
  Digalactosyl-diacylglycerol => 1,2-Diacyl-3-beta-D-galactosyl-sn-glycerol. Digalactosyl-diacylglycerol + H2O <=> 1,2-Diacyl-3-beta-D-galactosyl-sn-glycerol + D-Galactose (R04470, EC 3.2.1.22). Catalysed by alpha-galactosidase: A4U99_12090; alpha-galactosidase: A4U99_12085.
  Glycerol <=> Glycerone. Glycerol + NAD+ <=> Glycerone + NADH + H+ (R01034, EC 1.1.1.6). Catalysed by glycerol dehydrogenase: A4U99_13575, A4U99_17860, A4U99_00495.
  D-Glyceraldehyde <=> D-Glycerate. D-Glyceraldehyde + NAD+ + H2O <=> D-Glycerate + NADH + H+ (R01752, EC 1.2.1.3). Catalysed by aldehyde dehydrogenase (NAD+): A4U99_05100.
  D-Glycerate => 2-Phospho-D-glycerate. D-Glycerate + ATP <=> 2-Phospho-D-glycerate + ADP (R08572, EC 2.7.1.165). Catalysed by glycerate 2-kinase: A4U99_15380.
  Acyl-[acyl-carrier protein] => Acyl phosphate. Acyl-[acyl-carrier protein] + Orthophosphate <=> Acyl phosphate + Acyl-carrier protein (R12240, EC 2.3.1.274). Catalysed by phosphate acyltransferase: A4U99_12795.
